Bacterial secretion system - Thermovirga lienii
KEGG pathway tli03070
Organism: Thermovirga lienii (Prokaryotes > Bacteria > Synergistota > Thermovirga)
Derived from the reference map by orthology, which does not show that the pathway is active here.
Class: Environmental Information Processing > Membrane transport

Gram-negative bacteria secrete a wide range of proteins whose functions include biogenesis of organelles, such as pilli and flagella, nutrient acquisition, virulence, and efflux of drugs and other toxins. Six distinct secretion systems have been shown to mediate protein export through the inner and outer membranes of Gram-negative bacteria. These pathways are highly conserved throughout the Gram-negative bacterial species. In Gram-positive bacteria, secreted proteins are commonly translocated across the single membrane by the Sec pathway or the two-arginine (Tat) pathway.

## Genes
Tlie_0435: outer membrane efflux protein [K12340]
Tlie_1636: outer membrane efflux protein [K12340]
Tlie_0062: hypothetical protein [K02456]
Tlie_0857: hypothetical protein [K02456]
Tlie_0612: protein-export membrane protein SecD [K03072]
Tlie_0613: protein-export membrane protein SecF [K03074]
Tlie_0444: preprotein translocase, SecE subunit [K03073]
Tlie_0429: preprotein translocase, SecG subunit [K03075]
Tlie_0666: protein translocase subunit secY/sec61 alpha [K03076]
Tlie_0611: preprotein translocase, YajC subunit [K03210]
Tlie_0712: membrane protein insertase, YidC/Oxa1 family [K03217]
Tlie_1329: preprotein translocase, SecA subunit [K03070; EC 7.4.2.8]
Tlie_1080: signal recognition particle-docking protein FtsY [K03110]
Tlie_1425: signal recognition particle subunit FFH/SRP54 (srp54) [K03106; EC 3.6.5.4]
